A KEGG organism pathway
Organism: Buteo buteo (common buzzard) (Eukaryotes > Animals > Birds > Accipitriformes)
Genes are placed on KEGG's reference pathway by orthology. The organism may not use every step.

Reaction sequence 1:
1. Lactosylceramide => Globotriaosylceramide. UDP-D-galactose + Lactosylceramide <=> UDP + Globotriaosylceramide (R05960, EC 2.4.1.228). Catalysed by lactosylceramide 4-alpha-galactosyltransferase: 142042211, 142042212.
2. Globotriaosylceramide => Globoside. UDP-N-acetyl-D-galactosamine + Globotriaosylceramide <=> UDP + Globoside (R05962, EC 2.4.1.79). Catalysed by galactosylgalactosylglucosylceramide beta-D-acetylgalactosaminyltransferase: B3GALNT1 (142032570).

Further reactions:
  iGb3-Cer => iGb4-Cer. UDP-N-acetyl-D-galactosamine + iGb3-Cer <=> UDP + iGb4-Cer (R11321, EC 2.4.1.79). Catalysed by galactosylgalactosylglucosylceramide beta-D-acetylgalactosaminyltransferase: B3GALNT1.
  iGb4-Cer => (Gal)2 (GalNAc)2 (Glc)1 (Cer)1. UDP-N-acetyl-D-galactosamine + iGb4-Cer <=> UDP + G02977 (R11322, EC 2.4.1.88). Catalysed by globoside alpha-N-acetylgalactosaminyltransferase: GBGT1 (142043560).
  Globotriaosylceramide => Lactosylceramide. H2O + Globotriaosylceramide <=> D-Galactose + Lactosylceramide (R05961, EC 3.2.1.22). Catalysed by alpha-galactosidase: GLA (142043197).
  Globoside => Globotriaosylceramide. H2O + Globoside <=> N-Acetyl-D-galactosamine + Globotriaosylceramide (R05963, EC 3.2.1.52). Catalysed by hexosaminidase: HEXB (142026770), HEXA (142039244).
  Globoside => Galactosylgloboside. UDP-D-galactose + Globoside <=> UDP + Galactosylgloboside (R05964, EC 2.4.1.-). Catalysed by beta-1,3-galactosyltransferase 5: B3GALT5 (142034008).
  (Gal)4 (GalNAc)1 (Glc)1 (GlcNAc)1 (Cer)1 => (Gal)4 (GalNAc)1 (Glc)1 (GlcNAc)1 (LFuc)1 (Cer)1. GDP-L-fucose + G00103 <=> GDP + G00104 (R05904, EC 2.4.1.152). Catalysed by 4-galactosyl-N-acetylglucosaminide 3-alpha-L-fucosyltransferase: FUT9 (142039629).
  Galactosylgloboside => Monosialylgalactosylgloboside. CMP-N-acetylneuraminate + Galactosylgloboside <=> CMP + Monosialylgalactosylgloboside (R05967, EC 2.4.3.2). Catalysed by beta-galactoside alpha-2,3-sialyltransferase (sialyltransferase 4A): ST3GAL1 (142029323); beta-galactoside alpha-2,3-sialyltransferase (sialyltransferase 4B): ST3GAL2 (142036795).
  Monosialylgalactosylgloboside => V3(NeuAc)2-Gb5Cer. Monosialylgalactosylgloboside + CMP-N-acetylneuraminate <=> V3(NeuAc)2-Gb5Cer + CMP (R13175, EC 2.4.3.8). Catalysed by alpha-N-acetylneuraminate alpha-2,8-sialyltransferase (sialyltransferase 8A): ST8SIA1 (142042026).
  Globoside => Forssman antigen. UDP-N-acetyl-D-galactosamine + Globoside <=> UDP + Forssman antigen (R05965, EC 2.4.1.88). Catalysed by globoside alpha-N-acetylgalactosaminyltransferase: GBGT1.
  Forssman antigen => Globoside. H2O + Forssman antigen <=> N-Acetyl-D-galactosamine + Globoside (R05966, EC 3.2.1.49). Catalysed by alpha-N-acetylgalactosaminidase: NAGA (142042019).
  Globoside => IV4-alpha-Gal-Gb4Cer. UDP-D-galactose + Globoside <=> UDP + IV4-alpha-Gal-Gb4Cer (R11376, EC 2.4.1.228). Catalysed by lactosylceramide 4-alpha-galactosyltransferase: 142042211, 142042212.
  IV4-alpha-Gal-Gb4Cer => NORint. UDP-N-acetyl-D-galactosamine + IV4-alpha-Gal-Gb4Cer <=> UDP + NORint (R11379, EC 2.4.1.79). Catalysed by galactosylgalactosylglucosylceramide beta-D-acetylgalactosaminyltransferase: B3GALNT1.
  NORint => NOR2 antigen. UDP-D-galactose + NORint <=> UDP + NOR2 antigen (R11377, EC 2.4.1.228). Catalysed by lactosylceramide 4-alpha-galactosyltransferase: 142042211, 142042212.

Compounds on the reference map, across all species:
Lactosylceramide; Globotriaosylceramide; Globoside; Forssman antigen; IV3GalNAcb-Gb4Cer; Galactosylgloboside; Monosialylgalactosylgloboside; Globo-H; V3(NeuAc)2-Gb5Cer; (Gal)3 (GalNAc)1 (Glc)1 (Neu5Ac)2 (Cer)1; (Gal)3 (GalNAc)1 (Glc)1 (GlcNAc)1 (Cer)1; (Gal)4 (GalNAc)1 (Glc)1 (GlcNAc)1 (Cer)1; (Gal)4 (GalNAc)1 (Glc)1 (GlcNAc)1 (LFuc)1 (Cer)1; GalGb3Cer; (Gal)4 (Glc)1 (Cer)1; (Gal)5 (Glc)1 (Cer)1; Disialosylglobopentaosylceramide; iGb4-Cer; iGb3-Cer; Globo-A; (Gal)2 (GalNAc)2 (Glc)1 (Cer)1; IV4-alpha-Gal-Gb4Cer; NORint; NOR2 antigen; Globo-B

The pathway described above: Glycosphingolipid biosynthesis - globo and isoglobo series - Buteo buteo (common buzzard)
KEGG pathway bbut00603
Class: Metabolism > Glycan biosynthesis and metabolism

Modules complete in this genome:
  Glycosphingolipid biosynthesis, globo-series, LacCer => Gb4Cer (M00068)

Related pathways:
  Sphingolipid metabolism
